CTP biosynthesis via de novo pathway in Gemmobacter lutimaris

Class: Pyrimidine metabolism. Proteins placed by automatic annotation (unreviewed entries).

Sub-pathway: UDP from UMP (UMPK route)
Step 1 of 1: UMP kinase (EC 2.7.4.22). Genes: pyrH (D2N39_13350, A0A398BL42)
  UMP + ATP = UDP + ADP [RHEA:24400]

Sub-pathway: CTP from UDP
Step 2 of 2: CTP synthase (glutamine hydrolyzing) (EC 6.3.4.2). Genes: pyrG (D2N39_03225, A0A398BSQ2)
  UTP + L-glutamine + ATP + H2O = CTP + L-glutamate + ADP + phosphate + 2 H(+) [RHEA:26426]
  UTP + NH4(+) + ATP = CTP + ADP + phosphate + 2 H(+) [RHEA:16597]
  L-glutamine + H2O = L-glutamate + NH4(+) [RHEA:15889]
